One subsystem of 2850323.3 (emmamglass/ProbioticsAndWomensHealth), a genome-scale metabolic model of Diplocloster agilis: 12 reactions and 15 genes.
The model file names no subsystems; reactions are grouped by the subsystem or pathway that their identifiers have in BiGG, VMH, KEGG or MetaCyc, so a group may be only a fragment of its pathway.
Gene identifiers with a prefix, such as acit:HPK19_05225, appear to be sequence matches in KEGG and can belong to other species.

- L-methylmalonyl-CoA <-> D-methylmalonyl-CoA in the cytosol. Methylmalonyl-Coa Epimerase (EC 5.1.99.1), encoded by acit:HPK19_05225 or tte:TTE1219 or bpro:PMF13cell1_00388 or meku:HUW50_23490 or bpro:PMF13cell1_00382.
- (2R)-3-hydroxy-2-methylpropanoate + NAD <-> (2S)-2-methyl-3-oxopropanoate + NADH + H+ in the cytosol. 3-Hydroxy-2-methylpropanoate:NAD+ oxidoreductase (EC 1.1.1.31, 1.1.1.35), encoded by tab:CIG75_07165 or csci:HDCHBGLK_03221 or labr:CHH27_02215.
- NAD + CoA + (2S)-2-methyl-3-oxopropanoate <-> NADH + CO2 + Propionyl-CoA in the cytosol. Methylmalonate-Semialdehyde Dehydrogenase (Acylating) (EC 1.2.1.27), encoded by csh:Closa_3966.
- ATP + Propionyl-CoA + H2CO3 -> ADP + Phosphate + H+ + D-methylmalonyl-CoA in the cytosol. Propionyl-Coa Carboxylase (EC 6.4.1.3), encoded by gka:GK2349.
- L-Valine + 2-Oxoglutarate <-> L-Glutamate + 3-Methyl-2-oxobutanoate in the cytosol. Valine Transaminase (EC 2.6.1.42, 2.6.1.6), encoded by anr:Ana3638_21565.
- L-Isoleucine + 2-Oxoglutarate <-> L-Glutamate + 3MOP in the cytosol. Isoleucine Transaminase (EC 2.6.1.42), encoded by anr:Ana3638_21565.
- L-Leucine + 2-Oxoglutarate <-> L-Glutamate + 4MOP in the cytosol. BRANCHED-CHAINAMINOTRANSFERLEU-RXN (EC 2.6.1.42, 2.6.1.6, 2.6.1.67), encoded by anr:Ana3638_21565.
- 4MOP + TPP + H+ <-> 3-Methyl-1-hydroxybutyl-TPP + CO2 in the cytosol. 3-methyl-2-oxobutanoate dehydrogenase, 4-Methyl-2-oxopentanoate transforming (EC 1.2.4.4), encoded by sta:STHERM_c19760.
- 3MOP + TPP + H+ <-> 2-Methyl-1-hydroxybutyl-TPP + CO2 in the cytosol. 3-methyl-2-oxobutanoate dehydrogenase, 3-Methyl-2-oxopentanoate transforming (EC 1.2.4.4), encoded by sta:STHERM_c19760.
- TPP + H+ + 3-Methyl-2-oxobutanoate <-> CO2 + 2-Methyl-1-hydroxypropyl-TPP in the cytosol. 3-methyl-2-oxobutanoate dehydrogenase (EC 1.2.4.4), encoded by sta:STHERM_c19760.
- 2-Methyl-1-hydroxypropyl-TPP + Lipoamide <-> TPP + S-(2-Methylpropionyl)-dihydrolipoamide in the cytosol. 3-methyl-2-oxobutanoate dehydrogenase, 2-Methyl-1-hydroxypropyl-ThPP transforming (EC 1.2.4.4), encoded by sta:STHERM_c19760.
- Isovaleryl-CoA + FAD <-> Dimethylacryloyl-CoA + FADH2 in the cytosol. Isovaleryl-Coa Dehydrogenase (EC 1.3.8.4, 1.3.99.10, 1.3.99.3), encoded by btk:BT9727_2327 or dalk:DSCA_58830 or boz:DBV39_08730.

Subsystem: Valine, leucine and isoleucine degradation